MapMan bin: Cell wall organisation > hemicellulose > arabinogalactan > biosynthesis > beta-1,6-galactosyltransferase
Species: Chenopodium quinoa
Database: MapMan bin assignment (PLAZA 5.0)
Identifier: 21.2.5.1.2
Parent bin: Cell wall organisation > hemicellulose > arabinogalactan > biosynthesis

Genes assigned to this bin (2):
- AUR62009777
- LOC110689616 (beta-1,6-galactosyltransferase GALT29A-like)
